A KEGG organism pathway
Organism: Penicillium oxalicum (Eukaryotes > Fungi > Ascomycetes > Eurotiomycetes)
Genes are placed on KEGG's reference pathway by orthology. The organism may not use every step.
Only part of this genome's gene assignments is listed here.

[Reaction sequence 1]
1) Tetrahydrofolate <=> 5,10-Methylenetetrahydrofolate. 5,10-Methylenetetrahydrofolate + Glycine + H2O <=> Tetrahydrofolate + L-Serine (R00945, EC 2.1.2.1). Catalysed by glycine hydroxymethyltransferase: POX_b02971, POX_f08195.
2) 5,10-Methylenetetrahydrofolate <=> 5,10-Methenyltetrahydrofolate. 5,10-Methylenetetrahydrofolate + NADP+ <=> 5,10-Methenyltetrahydrofolate + NADPH (R01220, EC 1.5.1.5). Catalysed by methylenetetrahydrofolate dehydrogenase (NADP+) / methenyltetrahydrofolate cyclohydrolase / formyltetrahydrofolate synthetase: POX_g08741. Alternatively: 5,10-Methylenetetrahydrofolate + NAD+ <=> 5,10-Methenyltetrahydrofolate + NADH (R01218, EC 1.5.1.15). Catalysed by methylenetetrahydrofolate dehydrogenase (NAD+): POX_h09800.
3) 5,10-Methenyltetrahydrofolate <=> 10-Formyltetrahydrofolate. 5,10-Methenyltetrahydrofolate + H2O <=> 10-Formyltetrahydrofolate + H+ (R01655, EC 3.5.4.9). Catalysed by methylenetetrahydrofolate dehydrogenase (NADP+) / methenyltetrahydrofolate cyclohydrolase / formyltetrahydrofolate synthetase: POX_g08741.
4) 10-Formyltetrahydrofolate <=> Tetrahydrofolate. Tetrahydrofolate + Formate + ATP <=> ADP + Orthophosphate + 10-Formyltetrahydrofolate (R00943, EC 6.3.4.3). Catalysed by methylenetetrahydrofolate dehydrogenase (NADP+) / methenyltetrahydrofolate cyclohydrolase / formyltetrahydrofolate synthetase: POX_g08741.

[Reaction sequence 2]
1) L-Methionine => S-Adenosyl-L-methionine. Orthophosphate + Diphosphate + S-Adenosyl-L-methionine <=> ATP + L-Methionine + H2O (R00177, EC 2.5.1.6). Catalysed by S-adenosylmethionine synthetase: POX_d05566.
2) S-Adenosyl-L-methionine => S-Adenosyl-L-homocysteine. S-Adenosyl-L-methionine + DNA cytosine <=> S-Adenosyl-L-homocysteine + 5-Methylcytosine in DNA (R04858, EC 2.1.1.37). Catalysed by DNA (cytosine-5)-methyltransferase 1: POX_f07640.
3) S-Adenosyl-L-homocysteine => L-Homocysteine. S-Adenosyl-L-homocysteine + H2O <=> Adenosine + L-Homocysteine (R00192, EC 3.13.2.1). Catalysed by adenosylhomocysteinase: POX_d05665.
4) L-Serine + L-Homocysteine => L-Cystathionine. L-Serine + L-Homocysteine <=> L-Cystathionine + H2O (R01290, EC 4.2.1.22). Catalysed by cystathionine beta-synthase: POX_f08136.

[Further reactions]
  L-Cystathionine => L-Cysteine. L-Cystathionine + H2O <=> L-Cysteine + Ammonia + 2-Oxobutanoate (R01001, EC 4.4.1.1). Catalysed by cystathionine gamma-lyase: POX_c04366.
  Betaine aldehyde => Betaine. Betaine aldehyde + NAD+ + H2O <=> Betaine + NADH + 2 H+ (R02565, EC 1.2.1.8). Catalysed by betaine-aldehyde dehydrogenase: POX_c04405.
  Betaine aldehyde => Betaine. Betaine aldehyde + NADP+ + H2O <=> Betaine + NADPH + 2 H+ (R02566, EC 1.2.1.8). Catalysed by betaine-aldehyde dehydrogenase: POX_c04405.
  Tetrahydrofolate + N,N-Dimethylglycine => 5,10-Methylenetetrahydrofolate + Sarcosine. N,N-Dimethylglycine + Tetrahydrofolate + Oxygen <=> Sarcosine + 5,10-Methylenetetrahydrofolate + Hydrogen peroxide (R01564, EC 1.5.3.10). Catalysed by dimethylglycine oxidase: POX_a01473.
  Tetrahydrofolate <=> 5,10-Methylenetetrahydrofolate. [Protein]-S8-aminomethyldihydrolipoyllysine + Tetrahydrofolate <=> Dihydrolipoylprotein + 5,10-Methylenetetrahydrofolate + Ammonia (R04125, EC 2.1.2.10). Catalysed by glycine cleavage system T protein (aminomethyltransferase): POX_d05579.
  5,10-Methylenetetrahydrofolate => 5-Methyltetrahydrofolate. 5-Methyltetrahydrofolate + NADP+ <=> 5,10-Methylenetetrahydrofolate + NADPH + H+ (R01224, EC 1.5.1.53). Catalysed by methylenetetrahydrofolate reductase (NADPH): POX_a00488, POX_e07132.
  5,10-Methylenetetrahydrofolate <=> Dihydrofolate. dUMP + 5,10-Methylenetetrahydrofolate <=> Dihydrofolate + dTMP (R02101, EC 2.1.1.45). Catalysed by thymidylate synthase: POX_b02233.
  Dihydrofolate <=> Tetrahydrofolate. Tetrahydrofolate + NAD+ <=> Dihydrofolate + NADH + H+ (R00936, EC 1.5.1.3). Catalysed by dihydrofolate reductase: POX_f08457.
  Dihydrofolate <=> Tetrahydrofolate. Tetrahydrofolate + NADP+ <=> Dihydrofolate + NADPH + H+ (R00939, EC 1.5.1.3). Catalysed by dihydrofolate reductase: POX_f08457.
  5,10-Methenyltetrahydrofolate => Folinic acid. Folinic acid <=> 5,10-Methenyltetrahydrofolate + H2O (R02300, EC 2.1.2.10). Catalysed by glycine cleavage system T protein (aminomethyltransferase): POX_d05579.
  Folinic acid => 5,10-Methenyltetrahydrofolate. ATP + Folinic acid + H+ <=> ADP + Orthophosphate + 5,10-Methenyltetrahydrofolate (R02301, EC 6.3.3.2). Catalysed by 5-formyltetrahydrofolate cyclo-ligase: POX_e06221.
  5,10-Methenyltetrahydrofolate => Tetrahydrofolate. 5'-Phosphoribosylglycinamide + 5,10-Methenyltetrahydrofolate + H2O <=> 5'-Phosphoribosyl-N-formylglycinamide + Tetrahydrofolate (R04326, EC 2.1.2.2). Catalysed by phosphoribosylglycinamide formyltransferase: POX_f07990.
  10-Formyltetrahydrofolate => Tetrahydrofolate. 10-Formyltetrahydrofolate + H2O <=> Formate + Tetrahydrofolate (R00944, EC 3.5.1.10). Catalysed by formyltetrahydrofolate deformylase: POX_d04868.
  10-Formyltetrahydrofolate <=> Tetrahydrofolate. 10-Formyltetrahydrofolate + 5'-Phosphoribosylglycinamide <=> Tetrahydrofolate + 5'-Phosphoribosyl-N-formylglycinamide (R04325, EC 2.1.2.2). Catalysed by phosphoribosylglycinamide formyltransferase: POX_f07990.
  10-Formyltetrahydrofolate <=> Tetrahydrofolate. 10-Formyltetrahydrofolate + 1-(5'-Phosphoribosyl)-5-amino-4-imidazolecarboxamide <=> Tetrahydrofolate + 1-(5'-Phosphoribosyl)-5-formamido-4-imidazolecarboxamide (R04560, EC 2.1.2.3). Catalysed by phosphoribosylaminoimidazolecarboxamide formyltransferase / IMP cyclohydrolase: POX_f07835.
  L-Homocysteine => L-Methionine. S-Methyl-L-methionine + L-Homocysteine <=> 2 L-Methionine (R11063, EC 2.1.1.10). Catalysed by homocysteine S-methyltransferase: POX_a00321.
  Folate => Tetrahydrofolate. Tetrahydrofolate + 2 NAD+ <=> Folate + 2 NADH + 2 H+ (R00937, EC 1.5.1.3). Catalysed by dihydrofolate reductase: POX_f08457.
  Folate => Tetrahydrofolate. Tetrahydrofolate + 2 NADP+ <=> Folate + 2 NADPH + 2 H+ (R00940, EC 1.5.1.3). Catalysed by dihydrofolate reductase: POX_f08457.
  Folate <=> Dihydrofolate. Dihydrofolate + NAD+ <=> Folate + NADH + H+ (R02235, EC 1.5.1.3). Catalysed by dihydrofolate reductase: POX_f08457.
  Folate <=> Dihydrofolate. Dihydrofolate + NADP+ <=> Folate + NADPH + H+ (R02236, EC 1.5.1.3). Catalysed by dihydrofolate reductase: POX_f08457.

[Other genes on the map]
  POX_g09255: Glycine dehydrogenase (decarboxylating) [K00281; EC 1.4.4.2]
  POX_g08941: Dihydrolipoyl dehydrogenase [K00382; EC 1.8.1.4]
  POX_c04167: Glycine cleavage system H protein [K02437]

The pathway described above: One carbon pool by folate - Penicillium oxalicum
KEGG pathway pou00670
Class: Metabolism > Metabolism of cofactors and vitamins

[Modules complete in this genome]
  Methionine degradation (M00035)
  C1-unit interconversion, eukaryotes (M00141)
  Cysteine biosynthesis, homocysteine + serine => cysteine (M00338)
  Glycine cleavage system (M00621)
